Galactose metabolism in Pelagibacterium luteolum

Class: Carbohydrate metabolism. Proteins placed by automatic annotation (unreviewed entries).

Member: UDP-glucose 4-epimerase (EC 5.1.3.2). Genes: SAMN04487974_10789 (A0A1G7WSE5)
  UDP-alpha-D-glucose = UDP-alpha-D-galactose [RHEA:22168]
